EMBL GEMs Aliivibrio wodanis: Glyoxylate Metabolism
Organism: Aliivibrio wodanis
3 reactions and 2 genes.
The model file names no subsystems; reactions are grouped by the subsystem or pathway that their identifiers have in BiGG, VMH, KEGG or MetaCyc, so a group may be only a fragment of its pathway.

1. Glycerate kinase (GLYCK), EC 2.7.1.31
   ATP + (R)-Glycerate -> 3-Phospho-D-glycerate + ADP + H+  (cytosol)
   Genes: AWOD_RS02255

2. Glycolate dehydrogenase (NAD) (GLYCLTDx), EC 1.1.1.79
   Glyoxylate + H+ + NADH -> Glycolate + NAD+  (cytosol)
   Genes: AWOD_RS12890

3. Glycolate dehydrogenase (NADP) (GLYCLTDy), EC 1.1.1.79
   Glyoxylate + H+ + NADPH -> Glycolate + NADP+  (cytosol)
   Genes: AWOD_RS12890